MapMan bin: RNA processing > pre-mRNA splicing > spliceosome assembly and disassembly > RNA helicase activities
Species: Carpinus fangiana
Database: MapMan bin assignment (PLAZA 5.0)
Identifier: 16.2.7.1
Parent bin: RNA processing > pre-mRNA splicing > spliceosome assembly and disassembly
Child terms with annotated genes: RNA processing > pre-mRNA splicing > spliceosome assembly and disassembly > RNA helicase activities > RNA helicase (Sub2) (1); RNA processing > pre-mRNA splicing > spliceosome assembly and disassembly > RNA helicase activities > RNA helicase (Prp5) (1); RNA processing > pre-mRNA splicing > spliceosome assembly and disassembly > RNA helicase activities > RNA helicase (Prp28) (2); RNA processing > pre-mRNA splicing > spliceosome assembly and disassembly > RNA helicase activities > RNA helicase (Brr2) (3); RNA processing > pre-mRNA splicing > spliceosome assembly and disassembly > RNA helicase activities > RNA helicase (Prp2) (2); RNA processing > pre-mRNA splicing > spliceosome assembly and disassembly > RNA helicase activities > RNA helicase (Prp22) (2)

RNA processing > pre-mRNA splicing > spliceosome assembly and disassembly > RNA helicase activities > RNA helicase (Sub2) (1):
Cfa027139

RNA processing > pre-mRNA splicing > spliceosome assembly and disassembly > RNA helicase activities > RNA helicase (Prp5) (1):
- Cfa026398

RNA processing > pre-mRNA splicing > spliceosome assembly and disassembly > RNA helicase activities > RNA helicase (Prp28) (2):
Cfa009464, Cfa027184

RNA processing > pre-mRNA splicing > spliceosome assembly and disassembly > RNA helicase activities > RNA helicase (Brr2) (3):
- Cfa019322
- Cfa014157
- Cfa026662

RNA processing > pre-mRNA splicing > spliceosome assembly and disassembly > RNA helicase activities > RNA helicase (Prp2) (2):
- Cfa019308
- Cfa004955

RNA processing > pre-mRNA splicing > spliceosome assembly and disassembly > RNA helicase activities > RNA helicase (Prp22) (2):
- Cfa008870
- Cfa016355
